Lipids in Legionella hackeliae ATCC 35250
Subsystem of EMBL GEMs Legionella hackeliae ATCC 35250, a genome-scale metabolic model of Legionella hackeliae ATCC 35250. It holds 7 reactions and 5 genes.
The model file names no subsystems; reactions are grouped by the subsystem or pathway that their identifiers have in BiGG, VMH, KEGG or MetaCyc, so a group may be only a fragment of its pathway.

- Acetyl-CoA + Decanoyl CoA ⇌ 3-Oxododecanoyl-CoA + CoA in the cytosol. Acetyl CoA C acyltransferase  decanoyl CoA (EC 2.3.1.16), encoded by WP_045106158.1.
- Acetyl-CoA + Dodecanoyl CoA n C120CoA ⇌ 3-Oxotetradecanoyl-CoA + CoA in the cytosol. Acetyl CoA C acyltransferase  dodecanoyl CoA, encoded by WP_045106158.1.
- O2 + 2 2-Methylbutanoyl-CoA → 2 H2O + 2 Trans-2-Methylbut-2-enoyl-CoA in the cytosol. Acyl CoA dehydrogenase  2 methylbutnoyl CoA (EC 1.3.99.2), no gene assigned.
- NAD+ + Decanoyl CoA ⇌ Trans-Dec-2-enoyl-CoA + H+ + NADH in the cytosol. Acyl CoA dehydrogenase  decanoyl CoA (EC 1.1.1, 1.3.99.3), encoded by WP_045105745.1.
- NAD+ + Dodecanoyl CoA n C120CoA ⇌ H+ + NADH + Trans Dodec 2 enoyl CoA in the cytosol. Acyl CoA dehydrogenase  dodecanoyl CoA, encoded by WP_045105745.1.
- NAD+ + 3-Hydroxy-2-methylpropanoate → H+ + NADH + S Methylmalonate semialdehyde in the cytosol. 3 hydroxyacyl CoA dehydrogenase, encoded by WP_045106159.1.
- Acetyl-CoA + 17 H+ + 6 Malonyl-CoA + 12 NADPH → 6 CO2 + 7 CoA + 5 H2O + 12 NADP+ + Tetradecanoate (n-C14:0) in the cytosol. B-ketoacyl synthetase (n-C14:0) (EC 2.3.1.41), encoded by WP_045105008.1 and WP_045107006.1.

Genes: WP_045106158.1, WP_045105745.1, WP_045106159.1, WP_045105008.1, WP_045107006.1